# Lysine biosynthesis - Bipolaris oryzae
KEGG pathway bor00300
Organism: Bipolaris oryzae (Eukaryotes > Fungi > Ascomycetes > Dothideomycetes)
The steps and any description are KEGG's general ones. This genome's genes are matched to them by orthology.
Class: Metabolism > Amino acid metabolism

## Lysine biosynthesis, AAA pathway, 2-oxoglutarate => 2-aminoadipate => lysine (module M00030, complete in this genome)
Step 1: 2-Oxoglutarate + Acetyl-CoA => (R)-2-Hydroxybutane-1,2,4-tricarboxylate. Acetyl-CoA + H2O + 2-Oxoglutarate <=> (R)-2-Hydroxybutane-1,2,4-tricarboxylate + CoA (R00271, EC 2.3.3.14). Catalysed by homocitrate synthase: COCMIDRAFT_95545.
Step 2: (R)-2-Hydroxybutane-1,2,4-tricarboxylate <=> (Z)-But-1-ene-1,2,4-tricarboxylate. (R)-2-Hydroxybutane-1,2,4-tricarboxylate <=> (Z)-But-1-ene-1,2,4-tricarboxylate + H2O (R03444, EC 4.2.1.-). Catalysed by homoaconitase: COCMIDRAFT_91795.
Step 3: (Z)-But-1-ene-1,2,4-tricarboxylate <=> Homoisocitrate. Homoisocitrate <=> (Z)-But-1-ene-1,2,4-tricarboxylate + H2O (R04371, EC 4.2.1.36). Catalysed by homoaconitate hydratase: COCMIDRAFT_86014.
Step 4: Homoisocitrate <=> 2-Oxoadipate. Homoisocitrate + NAD+ <=> 2-Oxoadipate + CO2 + NADH + H+ (R01934, EC 1.1.1.87). Catalysed by homoisocitrate dehydrogenase: COCMIDRAFT_8810.
Step 5: 2-Oxoadipate <=> L-2-Aminoadipate. L-2-Aminoadipate + 2-Oxoglutarate <=> 2-Oxoadipate + L-Glutamate (R01939, EC 2.6.1.39). Catalysed by aromatic amino acid aminotransferase I / 2-aminoadipate transaminase: COCMIDRAFT_487.
Step 6: L-2-Aminoadipate => L-2-Aminoadipate adenylate. L-2-Aminoadipate + ATP <=> L-2-Aminoadipate adenylate + Diphosphate (R03098, EC 1.2.1.95). Catalysed by L-2-aminoadipate reductase: COCMIDRAFT_912.
Step 7: L-2-Aminoadipate adenylate => alpha-Aminoadipoyl-S-acyl enzyme. L-2-Aminoadipate adenylate + Holo-Lys2 <=> alpha-Aminoadipoyl-S-acyl enzyme + AMP (R04863, EC 1.2.1.95). Catalysed by L-2-aminoadipate reductase: COCMIDRAFT_912.
Step 8: alpha-Aminoadipoyl-S-acyl enzyme => L-2-Aminoadipate 6-semialdehyde. alpha-Aminoadipoyl-S-acyl enzyme + NADPH + H+ <=> L-2-Aminoadipate 6-semialdehyde + Holo-Lys2 + NADP+ (R04390, EC 1.2.1.95). Catalysed by L-2-aminoadipate reductase: COCMIDRAFT_912.
Step 9: L-2-Aminoadipate 6-semialdehyde <=> N6-(L-1,3-Dicarboxypropyl)-L-lysine. N6-(L-1,3-Dicarboxypropyl)-L-lysine + NADP+ + H2O <=> L-Glutamate + L-2-Aminoadipate 6-semialdehyde + NADPH + H+ (R02315, EC 1.5.1.10). Catalysed by saccharopine dehydrogenase (NADP+, L-glutamate forming): COCMIDRAFT_39282.
Step 10: N6-(L-1,3-Dicarboxypropyl)-L-lysine <=> L-Lysine. N6-(L-1,3-Dicarboxypropyl)-L-lysine + NAD+ + H2O <=> L-Lysine + 2-Oxoglutarate + NADH + H+ (R00715, EC 1.5.1.7). Catalysed by saccharopine dehydrogenase (NAD+, L-lysine forming): COCMIDRAFT_104289.

## Further reactions
L-Aspartate => 4-Phospho-L-aspartate. ATP + L-Aspartate <=> ADP + 4-Phospho-L-aspartate (R00480, EC 2.7.2.4). Catalysed by aspartate kinase: COCMIDRAFT_38000.
4-Phospho-L-aspartate => L-Aspartate 4-semialdehyde. L-Aspartate 4-semialdehyde + Orthophosphate + NADP+ <=> 4-Phospho-L-aspartate + NADPH + H+ (R02291, EC 1.2.1.11). Catalysed by aspartate-semialdehyde dehydrogenase: COCMIDRAFT_88453.
L-Aspartate 4-semialdehyde => (2S,4S)-4-Hydroxy-2,3,4,5-tetrahydrodipicolinate. L-Aspartate 4-semialdehyde + Pyruvate <=> (2S,4S)-4-Hydroxy-2,3,4,5-tetrahydrodipicolinate + H2O (R10147, EC 4.3.3.7). Catalysed by 4-hydroxy-tetrahydrodipicolinate synthase: COCMIDRAFT_26975.
L-Homoserine <=> L-Aspartate 4-semialdehyde. L-Homoserine + NAD+ <=> L-Aspartate 4-semialdehyde + NADH + H+ (R01773, EC 1.1.1.3). Catalysed by homoserine dehydrogenase: COCMIDRAFT_24948.
L-Homoserine <=> L-Aspartate 4-semialdehyde. L-Homoserine + NADP+ <=> L-Aspartate 4-semialdehyde + NADPH + H+ (R01775, EC 1.1.1.3). Catalysed by homoserine dehydrogenase: COCMIDRAFT_24948.

## Modules complete in this genome
Lysine biosynthesis, AAA pathway, 2-oxoglutarate => 2-aminoadipate => lysine (M00030)
Lysine biosynthesis, 2-oxoglutarate => 2-oxoadipate (M00433)
